Organism: Aquilegia oxysepala
Source: MapMan bin assignment (PLAZA 5.0)

Genes assigned to this bin (1):
- Aqoxy7G00369

MapMan bin: Cellular respiration > oxidative phosphorylation > NADH dehydrogenase complex > non-core modules > component NDUFC1
Identifier: 2.4.1.4.6
Parent bin: Cellular respiration > oxidative phosphorylation > NADH dehydrogenase complex > non-core modules
